Vitamin B6 metabolism in Candidatus Campylobacter infans
Subsystem of 2561898.4 (emmamglass/ProbioticsAndWomensHealth), a genome-scale metabolic model of Candidatus Campylobacter infans. It holds 5 reactions and 6 genes.
The model file names no subsystems; reactions are grouped by the subsystem or pathway that their identifiers have in BiGG, VMH, KEGG or MetaCyc, so a group may be only a fragment of its pathway.
The model names genes by KEGG entries, such as rhj:HZY79_12550. These are probably homologs, not this organism's own genes.

1. NAD-dependent threonine 4-phosphate dehydrogenase, EC 1.1.1.262
   4-(Phosphonooxy)-threonine + NAD ⇌ 2-Amino-3-oxo-4-phosphonooxybutyrate + NADH + H+  (cytosol)
   Genes: rhj:HZY79_12550 or chyo:CHH_0856

2. rxn05116
   H+ + 2-Amino-3-oxo-4-phosphonooxybutyrate → CO2 + 3-Amino-2-oxopropyl phosphate  (cytosol)
   Genes: rhj:HZY79_12550 or chyo:CHH_0856

3. pyridoxine 5'-phosphate synthase, EC 2.6.99.2
   3-Amino-2-oxopropyl phosphate + 1-deoxy-D-xylulose5-phosphate → Pyridoxine phosphate + 2 H2O + Phosphate + H+  (cytosol)
   Genes: chyo:CHH_0855 or dsf:UWK_02766

4. O-Phospho-4-hydroxy-L-threonine phospho-lyase (adding water), EC 4.2.3.1
   H2O + 4-(Phosphonooxy)-threonine → 4-Hydroxy-L-threonine + Phosphate  (cytosol)
   Genes: cfp:CR44_05400

5. O-Phospho-4-hydroxy-L-threonine:2-oxoglutarate aminotransferase, EC 2.6.1.52
   4-(Phosphonooxy)-threonine + 2-Oxoglutarate ⇌ 2-Oxo-3-hydroxy-4-phosphobutanoate + L-Glutamate  (cytosol)
   Genes: caj:CIG1485E_0267